Organism: Psychroflexus aurantiacus. Proteins placed by automatic annotation (unreviewed entries).

Member: tRNA-guanosine(34) preQ1 transglycosylase (EC 2.4.2.29). Genes: tgt (G3567_06910, A0A6B3R1H1)
  7-aminomethyl-7-carbaguanine + guanosine(34) in tRNA = 7-aminomethyl-7-carbaguanosine(34) in tRNA + guanine [RHEA:24104]
Member: S-adenosylmethionine:tRNA ribosyltransferase-isomerase (EC 2.4.99.17). Genes: queA (G3567_03640, A0A6B3R5X8)
  7-aminomethyl-7-carbaguanosine(34) in tRNA + S-adenosyl-L-methionine = epoxyqueuosine(34) in tRNA + adenine + L-methionine + 2 H(+) [RHEA:32155]
Member: epoxyqueuosine reductase (EC 1.17.99.6). Genes: queG (G3567_10445, A0A6B3RAF7)
  epoxyqueuosine(34) in tRNA + AH2 = queuosine(34) in tRNA + A + H2O [RHEA:32159]

Pathway: tRNA-queuosine biosynthesis (trna modification) in Psychroflexus aurantiacus.
